# Pseudopelagicola sp. nBUS_20

Carbohydrate-active enzymes of this genome, by CAZy family (locus or protein name [GenBank protein]).
Taxonomy ID: 3395317
Lineage: cellular organisms; Bacteria; Pseudomonadati; Pseudomonadota; Alphaproteobacteria; Rhodobacterales; Paracoccaceae; Pseudopelagicola; unclassified Pseudopelagicola
Glycoside Hydrolases (GH) in 17 proteins; GlycosylTransferases (GT) in 43 proteins; Carbohydrate Esterases (CE) in 3 proteins; Carbohydrate-Binding Modules (CBM) in 2 proteins

GH3
  ACMAZE_10860 (NagZ) [XXK36875.1]
GH4
  ACMAZE_14915 [XXK37620.1]
GH13
  ACMAZE_17820 (fragment) [XXK38167.1]
GH16
  ACMAZE_07385 [XXK39702.1]
GH20
  ACMAZE_08695 [XXK39942.1]
GH23
  ACMAZE_18615 [XXK38314.1]
  ACMAZE_16325 [XXK37882.1]
  ACMAZE_10730 [XXK36850.1]
GH25
  ACMAZE_04845 [XXK39225.1]
GH42
  ACMAZE_15775 [XXK37776.1]
GH102
  ACMAZE_00630 [XXK38442.1]
GH103
  ACMAZE_01095 [XXK38528.1]
  ACMAZE_02530 [XXK38794.1]
  ACMAZE_02365 [XXK38762.1]
GH188
  ACMAZE_15880 [XXK37796.1]
GHnc
  ACMAZE_07790 (MltG) [XXK39774.1]
  ACMAZE_17225 [XXK38052.1]
GT1
  ACMAZE_17935 [XXK38188.1]
  ACMAZE_17915 [XXK38184.1]
  ACMAZE_04475 (fragment) [XXK39153.1]
  ACMAZE_04480 (fragment) [XXK39154.1]
GT2
  ACMAZE_01660 [XXK38628.1]
  ACMAZE_00335 [XXK38387.1]
  ACMAZE_01735 [XXK38643.1]
  ACMAZE_01720 [XXK38640.1]
  ACMAZE_04485 [XXK39155.1]
  ACMAZE_07420 [XXK39709.1]
  ACMAZE_17405 [XXK38087.1]
  ACMAZE_09470 [XXK36616.1]
  ACMAZE_04465 [XXK39151.1]
GT2+GT2
  ACMAZE_07415 [XXK39708.1]
GT4
  ACMAZE_09475 [XXK36617.1]
  ACMAZE_17925 [XXK38186.1]
  ACMAZE_02780 [XXK38840.1]
  ACMAZE_18015 [XXK38204.1]
  ACMAZE_00320 [XXK38384.1]
  ACMAZE_17305 [XXK38067.1]
  ACMAZE_03605 [XXK38994.1]
  ACMAZE_01665 [XXK38629.1]
  ACMAZE_17930 [XXK38187.1]
  ACMAZE_04470 [XXK39152.1]
GT14
  ACMAZE_18560 [XXK38303.1]
  ACMAZE_00310 [XXK38382.1]
GT19
  ACMAZE_10635 (LpxB) [XXK36831.1]
GT26
  ACMAZE_01680 [XXK38632.1]
GT28
  ACMAZE_13210 [XXK37302.1]
GT30
  ACMAZE_09490 [XXK36620.1]
  ACMAZE_17360 [XXK38078.1]
GT32
  ACMAZE_15955 [XXK37810.1]
GT51
  ACMAZE_01570 (PbpC) [XXK38611.1]
  ACMAZE_01215 (MtgA) [XXK38551.1]
  ACMAZE_17115 [XXK38031.1]
  ACMAZE_11255 [XXK36947.1]
GT107+GT107
  ACMAZE_06290 [XXK39499.1]
GT119
  ACMAZE_13215 [XXK37303.1]
  ACMAZE_05835 (RodA) [XXK39416.1]
GTnc
  ACMAZE_08525 (fragment) [XXK39908.1]
  ACMAZE_09480 [XXK36618.1]
  ACMAZE_03580 (fragment) [XXK38989.1]
  ACMAZE_01755 [XXK38647.1]
CE4
  ACMAZE_11330 (PuuE) [XXK36962.1]
CE9
  ACMAZE_08750 (NagA) [XXK39953.1]
CE11
  ACMAZE_13165 (LpxC) [XXK37294.1]
CBM50
  ACMAZE_07585 [XXK39739.1]
CBM50+CBM50
  ACMAZE_12775 [XXK37223.1]